# Acarbose and validamycin biosynthesis - Planococcus versutus
KEGG pathway pll00525
Organism: Planococcus versutus (Prokaryotes > Bacteria > Bacilli > Planococcus)
Projected from a reference pathway through KEGG orthologs, so not all of it need apply to this organism.
Class: Metabolism > Biosynthesis of other secondary metabolites

## Reactions
  D-Glucose 1-phosphate => dTDP-glucose. dTTP + D-Glucose 1-phosphate <=> Diphosphate + dTDP-glucose (R02328, EC 2.7.7.24). Catalysed by glucose-1-phosphate thymidylyltransferase: I858_011545, I858_011190.
  dTDP-glucose => dTDP-4-oxo-6-deoxy-D-glucose. dTDP-glucose <=> dTDP-4-oxo-6-deoxy-D-glucose + H2O (R06513, EC 4.2.1.46). Catalysed by dTDP-glucose 4,6-dehydratase: I858_011550, I858_011075, I858_011205.
